Organism: Roseitalea porphyridii. Proteins placed by automatic annotation (unreviewed entries).

Member: ferredoxin:protochlorophyllide reductase (ATP-dependent) (EC 1.3.7.7). Genes: bchN (E0E05_11900, A0A4P6V3E1), bchL (E0E05_11885, A0A4P6V3L1), bchB (E0E05_11895, A0A4V1A435)
  chlorophyllide a + oxidized 2[4Fe-4S]-[ferredoxin] + 2 ADP + 2 phosphate = protochlorophyllide a + reduced 2[4Fe-4S]-[ferredoxin] + 2 ATP + 2 H2O [RHEA:28202]
Member: magnesium-protoporphyrin IX monomethyl ester (oxidative) cyclase (EC 1.14.13.81). Genes: acsF (E0E05_11850, A0A4P6V3D3)
  Mg-protoporphyrin IX 13-monomethyl ester + 3 NADPH + 3 O2 + 2 H(+) = 3,8-divinyl protochlorophyllide a + 3 NADP(+) + 5 H2O [RHEA:33235]

Pathway: bacteriochlorophyll biosynthesis (light-independent) (porphyrin-containing compound metabolism) in Roseitalea porphyridii.
